Other types of O-glycan biosynthesis - Sugiyamaella lignohabitans
KEGG pathway slb00514
Organism: Sugiyamaella lignohabitans (Eukaryotes > Fungi > Ascomycetes > Dipodascomycetes)
Derived from the reference map by orthology, which does not show that the pathway is active here.
Class: Metabolism > Glycan biosynthesis and metabolism

[Reactions]
  Dolichyl phosphate D-mannose + [Protein]-L-serine <=> Dolichyl phosphate + G13027 (R07620, EC 2.4.1.109). Catalysed by dolichyl-phosphate-mannose-protein mannosyltransferase: PMT1 (AWJ20_2541), PMT2 (AWJ20_3481), PMT1 (AWJ20_3725), PMT4 (AWJ20_4793).
  GDP-D-mannose + G13027 <=> GDP + G10737 (R09300, EC 2.4.1.-). Catalysed by alpha 1,2-mannosyltransferase: KTR1 (AWJ20_1562), KTR1 (AWJ20_2483), KTR1 (AWJ20_3491).
  GDP-D-mannose + G10737 <=> GDP + G10842 (R09301, EC 2.4.1.-). Catalysed by alpha 1,2-mannosyltransferase: KTR1.
  GDP-D-mannose + G10842 <=> GDP + G10843 (R09302). Catalysed by alpha 1,3-mannosyltransferase: MNT2 (AWJ20_1377).
  GDP-D-mannose + G10843 <=> GDP + G11055 (R09303, EC 2.4.1.-). Catalysed by alpha 1,3-mannosyltransferase: MNT2.
